Gluconeogenesis in Candidatus Regiella insecticola 5.15

Class: Carbohydrate biosynthesis. Proteins placed by automatic annotation (unreviewed entries).

Member: glucose-6-phosphate isomerase (EC 5.3.1.9). Genes: pgi (Rin_00022810, G2H2I0)
  alpha-D-glucose 6-phosphate = beta-D-fructose 6-phosphate [RHEA:11816]
Member: triose-phosphate isomerase (EC 5.3.1.1). Genes: tpiA (Rin_00020350, G2H1T8)
  D-glyceraldehyde 3-phosphate = dihydroxyacetone phosphate [RHEA:18585]
Member: phosphoenolpyruvate carboxykinase (ATP) (EC 4.1.1.49). Genes: pckA (Rin_00020820, G2H1Y5)
  oxaloacetate + ATP = phosphoenolpyruvate + ADP + CO2 [RHEA:18617]
